Organism: Zophobihabitans entericus IPMB12, genome GCF_011745665.1 (Gammaproteobacteria); 11 of 11 orthologous groups of one pathway present.

- MurA, UDP-N-acetylglucosamine enolpyruvyl transferase (COG0766; EC 2.5.1.7): IPMB12_RS11475 (WP_166917551.1, 417 aa)
- MurB, UDP-N-acetylmuramate dehydrogenase (COG0812; 1.3.1.98): IPMB12_RS07485 (WP_166916454.1, 340 aa)
- MurC, UDP-N-acetylmuramate-alanine ligase (COG0773; EC 6.3.2.8): IPMB12_RS01185 (WP_166914138.1, 459 aa), IPMB12_RS04330 (WP_208293575.1, 468 aa)
- MurD, UDP-N-acetylmuramoylalanine-D-glutamate ligase (COG0771; EC 6.3.2.9): IPMB12_RS04315 (WP_166915285.1, 440 aa)
- MurE, UDP-N-acetylmuramyl tripeptide synthase (COG0769; EC 6.3.2.13): IPMB12_RS04300 (WP_166915279.1, 513 aa)
- MurF, UDP-N-acetylmuramyl pentapeptide synthase (COG0770; EC 6.3.2.10): IPMB12_RS04305 (WP_166915281.1, 451 aa)
- Rfe, UDP-N-acetylmuramyl pentapeptide phosphotransferase/UDP-N-acetylglucosamine-1-phosphate transferase (COG0472; EC 2.7.8.13): IPMB12_RS04310 (WP_166915283.1, 360 aa)
- MurG, UDP-N-acetylglucosamine:LPS N-acetylglucosamine transferase (COG0707; EC 2.4.1.227): IPMB12_RS04325 (WP_166915290.1, 355 aa)
- MurI, Glutamate racemase (COG0796; EC 5.1.1.3): IPMB12_RS04925 (WP_166915511.1, 274 aa)
- DdlA, D-alanine-D-alanine ligase (COG1181; EC 6.3.2.4): IPMB12_RS04335 (WP_166917689.1, 301 aa)
- Alr, Alanine racemase (COG0787; EC 5.1.1.1): IPMB12_RS03955 (WP_166915164.1, 369 aa)

Pathway or system: Mureine biosynthesis.
